Cysteine and methionine metabolism - Lucilia sericata (common green bottle fly)
KEGG pathway lsq00270
Organism: Lucilia sericata (common green bottle fly) (Eukaryotes > Animals > Insects > Diptera)
Genes are placed on KEGG's reference pathway by orthology. The organism may not use every step.
Class: Metabolism > Amino acid metabolism

[Methionine salvage pathway (module M00034, complete in this genome)]
Step 1: L-Methionine => S-Adenosyl-L-methionine. Orthophosphate + Diphosphate + S-Adenosyl-L-methionine <=> ATP + L-Methionine + H2O (R00177, EC 2.5.1.6). Catalysed by S-adenosylmethionine synthetase: Sam-S (119607988), 119615285.
Step 2: S-Adenosyl-L-methionine => S-Adenosylmethioninamine. S-Adenosyl-L-methionine + H+ <=> S-Adenosylmethioninamine + CO2 (R00178, EC 4.1.1.50). Catalysed by S-adenosylmethionine decarboxylase: SamDC (119605393).
Step 3: S-Adenosylmethioninamine => 5'-Methylthioadenosine. S-Adenosylmethioninamine + Putrescine <=> 5'-Methylthioadenosine + Spermidine (R01920, EC 2.5.1.16). Catalysed by spermidine synthase: SpdS (119601239).
Step 4: 5'-Methylthioadenosine => 5-Methylthio-D-ribose. Reaction R01401. No gene is listed for this step.
Step 5: 5-Methylthio-D-ribose => S-Methyl-5-thio-D-ribose 1-phosphate. Reaction R04143. No gene is listed for this step.
Alternative to steps 4-5: 5'-Methylthioadenosine => S-Methyl-5-thio-D-ribose 1-phosphate. 5'-Methylthioadenosine + Orthophosphate <=> Adenine + S-Methyl-5-thio-D-ribose 1-phosphate (R01402, EC 2.4.2.28). Catalysed by 5'-methylthioadenosine phosphorylase: 119613238, 119615731.
Step 6: S-Methyl-5-thio-D-ribose 1-phosphate <=> S-Methyl-5-thio-D-ribulose 1-phosphate (R04420, EC 5.3.1.23). Catalysed by methylthioribose-1-phosphate isomerase: 119614029.
Step 7: S-Methyl-5-thio-D-ribulose 1-phosphate => 2,3-Diketo-5-methylthiopentyl-1-phosphate. S-Methyl-5-thio-D-ribulose 1-phosphate <=> 2,3-Diketo-5-methylthiopentyl-1-phosphate + H2O (R07392, EC 4.2.1.109). Catalysed by methylthioribulose-1-phosphate dehydratase: 119602970.
Step 8: 2,3-Diketo-5-methylthiopentyl-1-phosphate => 2-Hydroxy-3-keto-5-methylthiopentenyl-1-phosphate. Reaction R07393. No gene is listed for this step.
Step 9: 2-Hydroxy-3-keto-5-methylthiopentenyl-1-phosphate => 1,2-Dihydroxy-5-(methylthio)pent-1-en-3-one. Reaction R07394. No gene is listed for this step.
Alternative to steps 8-9: 2,3-Diketo-5-methylthiopentyl-1-phosphate => 1,2-Dihydroxy-5-(methylthio)pent-1-en-3-one. 2,3-Diketo-5-methylthiopentyl-1-phosphate + H2O <=> 1,2-Dihydroxy-5-(methylthio)pent-1-en-3-one + Orthophosphate (R07395, EC 3.1.3.77). Catalysed by enolase-phosphatase E1: Enoph (119607469).
Step 10: 1,2-Dihydroxy-5-(methylthio)pent-1-en-3-one => 4-Methylthio-2-oxobutanoic acid. 1,2-Dihydroxy-5-(methylthio)pent-1-en-3-one + Oxygen <=> 4-Methylthio-2-oxobutanoic acid + Formate (R07364, EC 1.13.11.54). Catalysed by 1,2-dihydroxy-3-keto-5-methylthiopentene dioxygenase: Adi1 (119607734).
Step 11: 4-Methylthio-2-oxobutanoic acid => L-Methionine. 4-Methylthio-2-oxobutanoic acid + L-Glutamate <=> L-Methionine + 2-Oxoglutarate (R07396, EC 2.6.1.5). Catalysed by tyrosine aminotransferase: 119610334, 119614038.

[Methionine degradation (module M00035, complete in this genome)]
Step 1: L-Methionine => S-Adenosyl-L-methionine. Reaction R00177 (Sam-S, 119615285), as in step 1 of module M00034.
Step 2: S-Adenosyl-L-methionine => S-Adenosyl-L-homocysteine. Reaction R04858. No gene is listed for this step.
Step 3: S-Adenosyl-L-homocysteine => L-Homocysteine. S-Adenosyl-L-homocysteine + H2O <=> Adenosine + L-Homocysteine (R00192, EC 3.13.2.1). Catalysed by adenosylhomocysteinase: 119600192, AhcyL1 (119606247), 119612825, 119614554.
Step 4: L-Serine + L-Homocysteine => L-Cystathionine. L-Serine + L-Homocysteine <=> L-Cystathionine + H2O (R01290, EC 4.2.1.22). Catalysed by cystathionine beta-synthase: 119612368.

[Further reactions]
L-Cystathionine => L-Homocysteine. L-Cystathionine + H2O <=> L-Homocysteine + Ammonia + Pyruvate (R01286, EC 4.4.1.13). Catalysed by kynurenine---oxoglutarate transaminase / cysteine-S-conjugate beta-lyase / glutamine---phenylpyruvate transaminase: Kyat (119603887).
L-Cystathionine <=> L-Cysteine. L-Cystathionine + H2O <=> L-Cysteine + Ammonia + 2-Oxobutanoate (R01001, EC 4.4.1.1). Catalysed by cystathionine gamma-lyase: Cth (119599705).
S-Adenosyl-L-methionine => S-Adenosyl-L-homocysteine. S-Adenosyl-L-methionine + Glycine <=> S-Adenosyl-L-homocysteine + Sarcosine (R00367, EC 2.1.1.20). Catalysed by glycine N-methyltransferase: 119605752.
S-Adenosylmethioninamine => 5'-Methylthioadenosine. S-Adenosylmethioninamine + Spermidine <=> 5'-Methylthioadenosine + Spermine (R02869, EC 2.5.1.22). Catalysed by spermine synthase: Sms (119608366).
1,2-Dihydroxy-5-(methylthio)pent-1-en-3-one => 3-(Methylthio)propanoate. 1,2-Dihydroxy-5-(methylthio)pent-1-en-3-one + Oxygen <=> 3-(Methylthio)propanoate + Formate + CO (R07363, EC 1.13.11.53). Catalysed by 1,2-dihydroxy-3-keto-5-methylthiopentene dioxygenase: Adi1.
L-Homocysteine => L-Methionine. S-Methyl-L-methionine + L-Homocysteine <=> 2 L-Methionine (R11063, EC 2.1.1.10). Catalysed by homocysteine S-methyltransferase: 119611228, 119611229.
2-Oxobutanoate <=> (S)-2-Aminobutanoate. (S)-2-Aminobutanoate + 2-Oxoglutarate <=> 2-Oxobutanoate + L-Glutamate (R10991, EC 2.6.1.42). Catalysed by branched-chain amino acid aminotransferase: Bcat (119614353).
(S)-2-Aminobutanoate => gamma-L-Glutamyl-L-2-aminobutyrate. ATP + L-Glutamate + (S)-2-Aminobutanoate <=> ADP + Orthophosphate + gamma-L-Glutamyl-L-2-aminobutyrate (R10993, EC 6.3.2.2). Catalysed by glutamate---cysteine ligase catalytic subunit: Gclc (119608475), 119616071; glutamate---cysteine ligase regulatory subunit: Gclm (119609847).
gamma-L-Glutamyl-L-2-aminobutyrate => Ophthalmate. ATP + gamma-L-Glutamyl-L-2-aminobutyrate + Glycine <=> ADP + Orthophosphate + Ophthalmate (R10994, EC 6.3.2.3). Catalysed by glutathione synthase: 119604832.
2-Oxobutanoate <=> (S)-2-Aminobutanoate. L-Alanine + 2-Oxobutanoate <=> Pyruvate + (S)-2-Aminobutanoate (R10992, EC 2.6.1.44). Catalysed by alanine-glyoxylate transaminase / (R)-3-amino-2-methylpropionate-pyruvate transaminase: 119612252.
L-Cysteine <=> Pyruvate. L-Cysteine + H2O <=> Hydrogen sulfide + Pyruvate + Ammonia (R00782, EC 4.4.1.1, 4.4.1.13). Catalysed by kynurenine---oxoglutarate transaminase / cysteine-S-conjugate beta-lyase / glutamine---phenylpyruvate transaminase: Kyat; cystathionine gamma-lyase: Cth.
L-Cysteine => 3-Sulfino-L-alanine. L-Cysteine + Oxygen <=> 3-Sulfino-L-alanine (R00893, EC 1.13.11.20). Catalysed by cysteine dioxygenase: 119606064.
3-Sulfino-L-alanine => 3-Sulfinylpyruvate. 3-Sulfino-L-alanine + 2-Oxoglutarate <=> 3-Sulfinylpyruvate + L-Glutamate (R02619, EC 2.6.1.1). Catalysed by aspartate aminotransferase, cytoplasmic: Got1 (119601197); aspartate aminotransferase, mitochondrial: Got2 (119601272).
Mercaptopyruvate => 3-Mercaptolactate. 3-Mercaptolactate + NAD+ <=> Mercaptopyruvate + NADH + H+ (R03104, EC 1.1.1.27). Catalysed by L-lactate dehydrogenase: 119615705, 119615855.
Mercaptopyruvate => Pyruvate. Mercaptopyruvate + Thioredoxin <=> Hydrogen sulfide + Pyruvate + Thioredoxin disulfide (R03105, EC 2.8.1.2). Catalysed by thiosulfate/3-mercaptopyruvate sulfurtransferase: 119615133.
L-Cysteine <=> Mercaptopyruvate. L-Cysteine + 2-Oxoglutarate <=> Mercaptopyruvate + Glutamate (R00896, EC 2.6.1.1). Catalysed by aspartate aminotransferase, cytoplasmic: Got1; aspartate aminotransferase, mitochondrial: Got2.
L-Cysteate <=> 3-Sulfopyruvate. L-Cysteate + 2-Oxoglutarate <=> 3-Sulfopyruvate + L-Glutamate (R02433, EC 2.6.1.1). Catalysed by aspartate aminotransferase, cytoplasmic: Got1; aspartate aminotransferase, mitochondrial: Got2.
L-Cystine => Thiocysteine. L-Cystine + H2O <=> Pyruvate + Ammonia + Thiocysteine (R02408, EC 4.4.1.1, 4.4.1.13). Catalysed by kynurenine---oxoglutarate transaminase / cysteine-S-conjugate beta-lyase / glutamine---phenylpyruvate transaminase: Kyat; cystathionine gamma-lyase: Cth.
O-Phospho-L-serine <=> 3-Phosphonooxypyruvate. O-Phospho-L-serine + 2-Oxoglutarate <=> 3-Phosphonooxypyruvate + L-Glutamate (R04173, EC 2.6.1.52). Catalysed by phosphoserine aminotransferase: 119601053.
(2R)-3-Sulfolactate <=> 3-Sulfopyruvate. (2R)-3-Sulfolactate + NAD+ <=> 3-Sulfopyruvate + NADH + H+ (R07136, EC 1.1.1.37). Catalysed by malate dehydrogenase: Mdh1 (119610568); malate dehydrogenase: 119604315, 119604328, Mdh2 (119605289).

[Modules complete in this genome]
Methionine degradation (M00035)
Methionine salvage pathway (M00034)
Cysteine biosynthesis, homocysteine + serine => cysteine (M00338)
